L-valine biosynthesis in Pseudoclavibacter helvolus

Class: Amino-acid biosynthesis. Proteins placed by automatic annotation (unreviewed entries).

Sub-pathway: L-valine from pyruvate
Step 1 of 4: acetolactate synthase (EC 2.2.1.6). Genes: FHX72_001583 (A0A7W4UN50), FHX72_001584 (A0A7W4UP58)
  2 pyruvate + H(+) = (2S)-2-acetolactate + CO2 [RHEA:25249]
Step 2 of 4: ketol-acid reductoisomerase (NADP(+)) (EC 1.1.1.86); ketol-acid reductoisomerase [NAD(P)(+)] (EC 1.1.1.383). Genes: ilvC (FHX72_001585, A0A7W4UNJ5)
  (2R)-2,3-dihydroxy-3-methylbutanoate + NADP(+) = (2S)-2-acetolactate + NADPH + H(+) [RHEA:22068]
  (2R,3R)-2,3-dihydroxy-3-methylpentanoate + NADP(+) = (S)-2-ethyl-2-hydroxy-3-oxobutanoate + NADPH + H(+) [RHEA:13493]
Step 3 of 4: dihydroxy-acid dehydratase (EC 4.2.1.9). Genes: ilvD (FHX72_001582, A0A7W4UMZ0)
  (2R,3R)-2,3-dihydroxy-3-methylpentanoate = (S)-3-methyl-2-oxopentanoate + H2O [RHEA:27694]
  (2R)-2,3-dihydroxy-3-methylbutanoate = 3-methyl-2-oxobutanoate + H2O [RHEA:24809]
Step 4 of 4: branched-chain-amino-acid transaminase (EC 2.6.1.42). Genes: FHX72_001596 (A0A7W4UN23)
  L-valine + 2-oxoglutarate = 3-methyl-2-oxobutanoate + L-glutamate [RHEA:24813]
  L-leucine + 2-oxoglutarate = 4-methyl-2-oxopentanoate + L-glutamate [RHEA:18321]
  L-isoleucine + 2-oxoglutarate = (S)-3-methyl-2-oxopentanoate + L-glutamate [RHEA:24801]
